Regulon: 486166 targets
Species: Arabidopsis lyrata
Database: PlantRegMap
Method: promoter motif matches that lie in conserved elements or pass the FunTFBS conservation filter

Targets with a functional binding site (FunTFBS) (25):
485695, 920201, 950447, 486808, 470463, 930466, 343937, 930116, 889976, 496939, 488150, 951522, 337888, 477852, 936703, 479917, 477853, 926409, 491849, 926410, 926904, 474855, 945103, 491295, 942013

Targets with a motif in a conserved element (102):
311885, 314348, 318289, 319034, 319376, 332886, 334493, 343054, 348065, 470469, 470636, 472672, 472928, 473363, 474331, 475557, 475566, 475609, 476029, 476239, 476317, 477071, 477862, 478079, 478080,
478218, 478219, 478259, 478332, 478379, 479218, 479696, 481691, 481966, 482023, 482159, 482222, 482564, 482813, 483092, 483093, 483175, 483835, 483928, 484787, 485579, 485652, 486183, 486755, 487149,
488305, 488862, 489354, 490181, 490723, 491603, 491714, 492683, 493462, 494220, 494593, 495652, 496250, 496682, 496683, 496693, 496856, 887336, 889519, 896320, 898066, 900635, 907863, 909175, 909600,
911600, 916282, 918319, 919443, 920007, 920172, 920711, 923452, 925541, 925557, 928191, 929255, 929286, 932206, 932390, 934959, 934964, 938223, 938234, 942164, 942396, 944202, 945400, 946318, 947365,
948606, 949369
